One subsystem of EMBL GEMs Thermodesulfobacterium hydrogeniphilum DSM 14290, a genome-scale metabolic model of Thermodesulfobacterium hydrogeniphilum DSM 14290: 8 reactions and 5 genes.
The model file names no subsystems; reactions are grouped by the subsystem or pathway that their identifiers have in BiGG, VMH, KEGG or MetaCyc, so a group may be only a fragment of its pathway.

- Sedoheptulose 1,7-bisphosphate <-> Dihydroxyacetone phosphate + D-Erythrose 4-phosphate in the cytosol. Sedoheptulose 1,7-bisphosphate D-glyceraldehyde-3-phosphate-lyase (EC 4.1.2.13), no gene assigned.
- Glyceraldehyde 3-phosphate + Sedoheptulose 7-phosphate <-> D-Erythrose 4-phosphate + D-Fructose 6-phosphate in the cytosol. Transaldolase (EC 2.2.1.2), encoded by WP_038057374.1.
- D-Erythrose 4-phosphate + D-Xylulose 5-phosphate <-> D-Fructose 6-phosphate + Glyceraldehyde 3-phosphate in the cytosol. Transketolase (EC 2.2.1.1), encoded by WP_038055205.1.
- Alpha-D-Ribose 5-phosphate + D-Xylulose 5-phosphate <-> Glyceraldehyde 3-phosphate + Sedoheptulose 7-phosphate in the cytosol. Transketolase (EC 2.2.1.1), encoded by WP_038055205.1.
- D-Glucose 6-phosphate <-> Beta D glucose 6 phosphate in the cytosol. Glucose 6 phosphate isomerase (EC 5.3.1.9), no gene assigned.
- Alpha-D-Ribose 5-phosphate <-> D-Ribulose 5-phosphate in the cytosol. Ribose-5-phosphate isomerase (EC 5.3.1.6), encoded by WP_038057781.1.
- D-Ribulose 5-phosphate <-> D-Xylulose 5-phosphate in the cytosol. Ribulose 5-phosphate 3-epimerase (EC 5.1.3.1), encoded by WP_038055751.1.
- H2O + Sedoheptulose 1,7-bisphosphate -> Phosphate + Sedoheptulose 7-phosphate in the cytosol. Sedoheptulose-bisphosphatase (EC 3.1.3.37), encoded by WP_038056114.1.

Subsystem: Pentose phosphate pathway